Organism: Kocuria rhizophila DC2201, genome GCF_000010285.1 (Actinomycetota); 4 of 9 orthologous groups of one pathway present.

- UbiA, 4-hydroxybenzoate polyprenyltransferase (COG0382; EC 2.5.1.39): KRH_RS10285 (WP_041297728.1, 291 aa)
  an all-trans-polyprenyl diphosphate + 4-hydroxybenzoate = a 4-hydroxy-3-(all-trans-polyprenyl)benzoate + diphosphate
- UbiH, 2-polyprenyl-6-methoxyphenol hydroxylase (COG0654; EC 1.14.13.240): KRH_RS10915 (WP_012399274.1, 628 aa)
  a 2-(all-trans-polyprenyl)phenol + NADPH + O2 + H(+) = a 3-(all-trans-polyprenyl)benzene-1,2-diol + NADP(+) + H2O
- AarF, Probable protein kinase of UbiI (COG0661): KRH_RS06215 (WP_012398337.1, 565 aa)
- UbiG, 2-polyprenyl-6-hydroxyphenol methylase (COG2227; EC 2.1.1.222): KRH_RS03715 (WP_012397838.1, 248 aa), KRH_RS10020 (WP_012399094.1, 199 aa)
  a 3-(all-trans-polyprenyl)benzene-1,2-diol + S-adenosyl-L-methionine = a 2-methoxy-6-(all-trans-polyprenyl)phenol + S-adenosyl-L-homocysteine + H(+)
Not found in this genome: UbiC (COG3161), UbiD (COG0043), UbiX (COG0163), COQ7 (COG2941), COQ4 (COG5031)

Pathway or system: Ubiquinone biosynthesis.
